Lipoprotein biosynthesis (N-acyl transfer) in Allochromatium warmingii

Class: Protein modification. Proteins placed by automatic annotation (unreviewed entries).

Member: apolipoprotein N-acyltransferase (EC 2.3.1.269). Genes: lnt (SAMN05421644_10270, A0A1H3B7X3)
  N-terminal S-1,2-diacyl-sn-glyceryl-L-cysteinyl-[lipoprotein] + a glycerophospholipid = N-acyl-S-1,2-diacyl-sn-glyceryl-L-cysteinyl-[lipoprotein] + a 2-acyl-sn-glycero-3-phospholipid + H(+) [RHEA:48228]
